Organism: Cenchrus purpureus
Source: MapMan bin assignment (PLAZA 5.0)

UFM1-specific protease (2):
GWHGAORA002546 GWHGAORA037463

MapMan bin: Protein homeostasis > ubiquitin-proteasome system > ubiquitin-fold protein deconjugation > UFM deconjugation
Identifier: 19.2.3.4
Parent bin: Protein homeostasis > ubiquitin-proteasome system > ubiquitin-fold protein deconjugation
Child terms with annotated genes: Protein homeostasis > ubiquitin-proteasome system > ubiquitin-fold protein deconjugation > UFM deconjugation > UFM1-specific protease (2)
